# Secondary metabolism > terpenoids > carotenoid biosynthesis > carotenes > carotenoid isomerase (CrtISO)

Organism: Allium sativum
Source: MapMan bin assignment (PLAZA 5.0)

Genes assigned to this bin (1):
- Asa8G02927

Identifier: 9.1.6.1.7
Parent bin: Secondary metabolism > terpenoids > carotenoid biosynthesis > carotenes
